Organism: Medicago truncatula
Source: MapMan bin assignment (PLAZA 5.0)

Genes assigned to this bin (1):
- Medtr0173s0030

MapMan bin: Protein homeostasis > ubiquitin-proteasome system > ubiquitin-fold protein deconjugation > RUB deconjugation > COP9 signalosome complex > component CSN4
Identifier: 19.2.3.3.1.4
Parent bin: Protein homeostasis > ubiquitin-proteasome system > ubiquitin-fold protein deconjugation > RUB deconjugation > COP9 signalosome complex
